Pathway: Progesterone-mediated oocyte maturation - Strigops habroptila (Kakapo)
KEGG pathway shab04914
Organism: Strigops habroptila (Kakapo) (Eukaryotes > Animals > Birds > Psittaciformes)
Projected from a reference pathway through KEGG orthologs, so not all of it need apply to this organism.
Class: Organismal Systems > Endocrine system

Interactions and regulation (reference wiring, genes placed by orthology)
  SPDYC/SPDYA activates CDK1 and CDK2.
  Progesterone activates PGR.
  PGR activates PIK3CA group (PIK3CA, PIK3CB, PIK3CD, PIK3R2, PIK3R1, 115611400 [PIK3R1_2_3]) and MAPK8 group (MAPK8, MAPK10, MAPK9, MAPK13, MAPK14, MAPK12, MAPK11).
  GNAI3/GNAI2/115605163 [GNAI] inhibits ADCY1 group (ADCY1, ADCY2, ADCY3, ADCY5, ADCY6, ADCY7, ADCY8, ADCY9).
  ADCY1 group is linked to PRKACB/115603010 [PKA] via 3',5'-Cyclic AMP.
  AURKA activates CPEB3 group (CPEB3, CPEB2, CPEB1, CPEB4) by phosphorylation.
  HSP90AA1/HSP90AB1 activates MOS.
  MOS activates MAP2K1 by phosphorylation.
  MAP2K1 activates MAPK1 by phosphorylation.
  MAPK1 activates RPS6KA3 group (RPS6KA3, RPS6KA6, RPS6KA2, RPS6KA1) by phosphorylation.
  RPS6KA3 group activates BUB1 by phosphorylation.
  BUB1 acts indirectly on MAD1L1/MAD2L1/MAD2L2.
  MAD1L1/MAD2L1/MAD2L2 inhibits FZR1.
  FZR1 acts indirectly on ANAPC1 group (ANAPC1, ANAPC2, CDC27, ANAPC4, ANAPC5, CDC16, ANAPC7, CDC23, ANAPC10, ANAPC11, CDC26, ANAPC13, ANAPC15, ANAPC16).
  PLK1 activates CDC25B/CDC25A by phosphorylation.
  CDC25B/CDC25A activates CDK1 by dephosphorylation.
  INS activates IGF1R.
  IGF1R acts indirectly on PIK3CA group.
  PIK3CA group is linked to AKT2/AKT1/AKT3 via Phosphatidylinositol-3,4,5-trisphosphate/1-Phosphatidyl-1D-myo-inositol 3,4-bisphosphate.
  AKT2/AKT1/AKT3 activates PDE3B by phosphorylation.
  IGF1 activates IGF1R.
  CCNB1 binds CDK1.

Genes
  PIK3CA (115611164): phosphatidylinositol 4,5-bisphosphate 3-kinase catalytic subunit alpha isoform isoform X1 [K00922; EC 2.7.1.153]
  PIK3CB (115611766): phosphatidylinositol 4,5-bisphosphate 3-kinase catalytic subunit beta isoform isoform X1 [K00922; EC 2.7.1.153]
  PIK3CD (115617305): phosphatidylinositol 4,5-bisphosphate 3-kinase catalytic subunit delta isoform [K00922; EC 2.7.1.153]
  CDK1 (115608806): cyclin-dependent kinase 1 [K02087; EC 2.7.11.22, 2.7.11.23]
  BUB1 (115609808): mitotic checkpoint serine/threonine-protein kinase BUB1 [K02178; EC 2.7.11.1]
  CDK2 (115618715): cyclin-dependent kinase 2 isoform X1 [K02206; EC 2.7.11.22]
  MAD2L1 (115604802): mitotic spindle assembly checkpoint protein MAD2A [K02537]
  CPEB3 (115607944): cytoplasmic polyadenylation element-binding protein [K02602]
  CPEB2 (115610362): cytoplasmic polyadenylation element-binding protein [K02602]
  CPEB1 (115612559): cytoplasmic polyadenylation element-binding protein [K02602]
  CPEB4 (115615796): cytoplasmic polyadenylation element-binding protein [K02602]
  115611400: phosphatidylinositol 3-kinase regulatory subunit gamma isoform X1 [K02649]
  PIK3R2 (115618216): phosphatidylinositol 3-kinase regulatory subunit beta [K02649]
  PIK3R1 (115619483): phosphatidylinositol 3-kinase regulatory subunit alpha isoform X1 [K02649]
  ANAPC1 (115609813): LOW QUALITY PROTEIN: anaphase-promoting complex subunit 1 [K03348]
  ANAPC2 (115617205): anaphase-promoting complex subunit 2 [K03349]
  CDC27 (115617911): cell division cycle protein 27 homolog isoform X1 [K03350]
  ANAPC4 (115610707): anaphase-promoting complex subunit 4 isoform X1 [K03351]
  ANAPC5 (115614306): anaphase-promoting complex subunit 5 isoform X1 [K03352]
  CDC16 (115602565): cell division cycle protein 16 homolog isoform X1 [K03353]
  ANAPC7 (115614595): anaphase-promoting complex subunit 7 [K03354]
  CDC23 (115615528): cell division cycle protein 23 homolog [K03355]
  ANAPC10 (115610944): anaphase-promoting complex subunit 10 isoform X1 [K03357]
  ANAPC11 (115616593): anaphase-promoting complex subunit 11 [K03358]
  CDC26 (115617030): anaphase-promoting complex subunit CDC26 [K03359]
  FZR1 (115618339): cell division cycle 20-like protein 1, cofactor of APC complex [K03364]
  HSP90AA1 (115607573): heat shock protein HSP 90-alpha [K04079]
  HSP90AB1 (115613648): heat shock protein HSP 90-beta isoform X1 [K04079]
  115603010: cAMP-dependent protein kinase catalytic subunit alpha-like isoform X1 [K04345; EC 2.7.11.11]
  PRKACB (115612311): cAMP-dependent protein kinase catalytic subunit beta isoform X1 [K04345; EC 2.7.11.11]
  BRAF (115605855): serine/threonine-protein kinase B-raf isoform X1 [K04365; EC 2.7.11.1]
  RAF1 (115614046): RAF proto-oncogene serine/threonine-protein kinase isoform X1 [K04366; EC 2.7.11.1]
  MOS (115606857): proto-oncogene serine\/threonine-protein kinase mos [K04367; EC 2.7.11.1]
  MAP2K1 (115612648): dual specificity mitogen-activated protein kinase kinase 1 [K04368; EC 2.7.12.2]
  MAPK1 (115614282): mitogen-activated protein kinase 1 [K04371; EC 2.7.11.24]
  RPS6KA3 (115603795): ribosomal protein S6 kinase alpha-3 isoform X1 [K04373; EC 2.7.11.1]
  RPS6KA6 (115612640): ribosomal protein S6 kinase alpha-6 isoform X1 [K04373; EC 2.7.11.1]
  RPS6KA2 (115613572): ribosomal protein S6 kinase alpha-2 isoform X1 [K04373; EC 2.7.11.1]
  RPS6KA1 (115616202): ribosomal protein S6 kinase alpha-1 isoform X1 [K04373; EC 2.7.11.1]
  MAPK8 (115608097): mitogen-activated protein kinase 8 isoform X1 [K04440; EC 2.7.11.24]
  MAPK10 (115610508): mitogen-activated protein kinase 10 isoform X1 [K04440; EC 2.7.11.24]
  MAPK9 (115615620): mitogen-activated protein kinase 9 isoform X1 [K04440; EC 2.7.11.24]
  MAPK13 (115602374): mitogen-activated protein kinase 13 isoform X1 [K04441; EC 2.7.11.24]
  MAPK14 (115602375): mitogen-activated protein kinase 14 isoform X1 [K04441; EC 2.7.11.24]
  MAPK12 (115604848): mitogen-activated protein kinase 12 isoform X1 [K04441; EC 2.7.11.24]
  MAPK11 (115604850): mitogen-activated protein kinase 11 isoform X1 [K04441; EC 2.7.11.24]
  AKT2 (115603334): RAC-beta serine/threonine-protein kinase isoform X1 [K04456; EC 2.7.11.1]
  AKT1 (115606664): RAC-alpha serine/threonine-protein kinase [K04456; EC 2.7.11.1]
  AKT3 (115613872): RAC-gamma serine/threonine-protein kinase isoform X1 [K04456; EC 2.7.11.1]
  INS (115607484): insulin [K04526]
  GNAI3 (115602188): guanine nucleotide-binding protein G(i) subunit alpha [K04630]
  115605163: guanine nucleotide-binding protein G(i) subunit alpha-1 [K04630]
  GNAI2 (115614141): guanine nucleotide-binding protein G(i) subunit alpha-2 [K04630]
  IGF1R (115612454): insulin-like growth factor 1 receptor isoform X1 [K05087; EC 2.7.10.1]
  IGF1 (115605695): insulin-like growth factor 1 [K05459]
  CDC25B (115610590): M-phase inducer phosphatase 2 isoform X1 [K05866; EC 3.1.3.48]
  CCNB1 (115619504): G2/mitotic-specific cyclin-B1 isoform X1 [K05868]
  CCNA1 (115604398): cyclin-A1 [K06627]
  CCNA2 (115605623): cyclin-A2 [K06627]
  PLK1 (115606788): serine/threonine-protein kinase PLK1 [K06631; EC 2.7.11.21]
  CDC25A (115610972): M-phase inducer phosphatase 1 [K06645; EC 3.1.3.48]
  MAD1L1 (115607545): mitotic spindle assembly checkpoint protein MAD1 isoform X1 [K06679]
  ADCY1 (115612821): adenylate cyclase type 1 [K08041; EC 4.6.1.1]
  ADCY2 (115614173): adenylate cyclase type 2 isoform X1 [K08042; EC 4.6.1.1]
  ADCY3 (115610050): adenylate cyclase type 3 isoform X1 [K08043; EC 4.6.1.1]
  ADCY5 (115608320): adenylate cyclase type 5 isoform X1 [K08045; EC 4.6.1.1]
  ADCY6 (115618663): adenylate cyclase type 6 [K08046; EC 4.6.1.1]
  ADCY7 (115601291): adenylate cyclase type 7 isoform X1 [K08047; EC 4.6.1.1]
  ADCY8 (115616417): LOW QUALITY PROTEIN: adenylate cyclase type 8 [K08048; EC 4.6.1.1]
  ADCY9 (115607555): adenylate cyclase type 9 isoform X1 [K08049; EC 4.6.1.1]
  PGR (115603647): progesterone receptor isoform X1 [K08556]
  SPDYC (115603502): speedy [K08694]
  SPDYA (115613542): speedy [K08694]
  STK10 (115615873): serine\/threonine-protein kinase 10 [K08837; EC 2.7.11.1]
  AURKA (115615259): aurora kinase A isoform X1 [K11481; EC 2.7.11.1]
  ANAPC13 (115611353): anaphase-promoting complex subunit 13 [K12456]
  PDE3B (115606830): cGMP-inhibited 3',5'-cyclic phosphodiesterase B isoform X1 [K13296; EC 3.1.4.17]
  MAD2L2 (115617319): mitotic spindle assembly checkpoint protein MAD2B [K13728]
  CCNB2 (115612864): G2/mitotic-specific cyclin-B2 [K21770]
  CCNB3 (115613312): G2/mitotic-specific cyclin-B3 [K21771]
  ANAPC15 (115603635): anaphase-promoting complex subunit 15 [K25228]
  ANAPC16 (115608607): anaphase-promoting complex subunit 16 isoform X1 [K25229]
